Protein translocation > nucleus > nucleocytoplasmic transport > nuclear pore complex (NPC) > central subcomplex > nucleoporin (NUP58)
Calamus simplicifolius, MapMan bin assignment (PLAZA 5.0)

Identifier: 23.5.1.1.6.3
Parent bin: Protein translocation > nucleus > nucleocytoplasmic transport > nuclear pore complex (NPC) > central subcomplex

Genes assigned to this bin (1):
- CALSI_Maker00035891
